MapMan bin: Solute transport > carrier-mediated transport > APC superfamily > APC family
Species: Aegilops tauschii
Database: MapMan bin assignment (PLAZA 5.0)
Identifier: 24.2.3.5
Parent bin: Solute transport > carrier-mediated transport > APC superfamily
Child terms with annotated genes: Solute transport > carrier-mediated transport > APC superfamily > APC family > amino acid transporter (LAT) (8); Solute transport > carrier-mediated transport > APC superfamily > APC family > cationic amino acid transporter (CAT) (9); Solute transport > carrier-mediated transport > APC superfamily > APC family > gamma-aminobutyric acid transporter (GABP) (5)

Solute transport > carrier-mediated transport > APC superfamily > APC family > amino acid transporter (LAT) (8):
AET3Gv20057000 AET4Gv20813800 AET5Gv20076100 AET5Gv20209900 AET5Gv20725900 AET5Gv21179200 AET6Gv20685700 AET7Gv21137800

Solute transport > carrier-mediated transport > APC superfamily > APC family > cationic amino acid transporter (CAT) (9):
AET1Gv20355800 AET2Gv20941800 AET3Gv20320700 AET5Gv20083000 AET5Gv20131000 AET5Gv20344900 AET5Gv20603200 AET5Gv20877700 AET6Gv20636300

Solute transport > carrier-mediated transport > APC superfamily > APC family > gamma-aminobutyric acid transporter (GABP) (5):
- AET2Gv20691600
- AET3Gv20207600
- AET3Gv20535000
- AET3Gv21105600
- AET3Gv21106300
